Galactose metabolism in Streptococcus ovuberis

Class: Carbohydrate metabolism. Proteins placed by automatic annotation (unreviewed entries).

Member: galactokinase (EC 2.7.1.6). Genes: galK (HF992_11435, A0A7X6N0T2)
  alpha-D-galactose + ATP = alpha-D-galactose 1-phosphate + ADP + H(+) [RHEA:13553]
Member: UDP-glucose--hexose-1-phosphate uridylyltransferase (EC 2.7.7.12). Genes: galT (HF992_11440, A0A7X6N3C9)
  alpha-D-galactose 1-phosphate + UDP-alpha-D-glucose = alpha-D-glucose 1-phosphate + UDP-alpha-D-galactose [RHEA:13989]
Member: UDP-glucose 4-epimerase (EC 5.1.3.2). Genes: galE (HF992_05060, A0A7X6N198)
  UDP-alpha-D-glucose = UDP-alpha-D-galactose [RHEA:22168]
